Pathway: Cyanoamino acid metabolism - Dokdonia sp. 4H-3-7-5
KEGG pathway kdi00460
Organism: Dokdonia sp. 4H-3-7-5 (Prokaryotes > Bacteria > Bacteroidota > Dokdonia)
Genes are placed on KEGG's reference pathway by orthology. The organism may not use every step.
Class: Metabolism > Metabolism of other amino acids

[Reactions]
alpha-Aminopropiononitrile => Alanine. alpha-Aminopropiononitrile + 2 H2O <=> Alanine + Ammonia (R03542, EC 3.5.5.1). Catalysed by nitrilase: Krodi_1527.
gamma-Amino-gamma-cyanobutanoate => Glutamate. gamma-Amino-gamma-cyanobutanoate + 2 H2O <=> Glutamate + Ammonia (R01887, EC 3.5.5.1). Catalysed by nitrilase: Krodi_1527.
L-Asparagine => L-Aspartate. L-Asparagine + H2O <=> L-Aspartate + Ammonia (R00485, EC 3.5.1.1). Catalysed by L-asparaginase: Krodi_1756; L-asparaginase / beta-aspartyl-peptidase: Krodi_1280.
3-Cyano-L-alanine => gamma-Glutamyl-beta-cyanoalanine. 3-Cyano-L-alanine + L-Glutamate <=> gamma-Glutamyl-beta-cyanoalanine + H2O (R03970, EC 2.3.2.2). Catalysed by gamma-glutamyltranspeptidase / glutathione hydrolase: Krodi_2818.
3-Aminopropiononitrile => gamma-Glutamyl-beta-aminopropiononitrile. 3-Aminopropiononitrile + L-Glutamate <=> gamma-Glutamyl-beta-aminopropiononitrile + H2O (R03971, EC 2.3.2.2). Catalysed by gamma-glutamyltranspeptidase / glutathione hydrolase: Krodi_2818.
Glycine <=> L-Serine. 5,10-Methylenetetrahydrofolate + Glycine + H2O <=> Tetrahydrofolate + L-Serine (R00945, EC 2.1.2.1). Catalysed by glycine hydroxymethyltransferase: Krodi_2422.
